# External stimuli response > temperature > sensing and signalling

Organism: Phyllostachys edulis
Source: MapMan bin assignment (PLAZA 5.0)

External stimuli response > temperature > sensing and signalling > temperature sensor protein (CNGC2) (2):
PH02Gene21677, PH02Gene38722

External stimuli response > temperature > sensing and signalling > temperature sensor protein (PHY-B) (2):
PH02Gene07783, PH02Gene37618

External stimuli response > temperature > sensing and signalling > transcriptional coactivator (HEMERA) (1):
PH02Gene12845

Identifier: 26.4.1
Parent bin: External stimuli response > temperature
Child terms with annotated genes: External stimuli response > temperature > sensing and signalling > temperature sensor protein (CNGC2) (2); External stimuli response > temperature > sensing and signalling > temperature sensor protein (PHY-B) (2); External stimuli response > temperature > sensing and signalling > transcriptional coactivator (HEMERA) (1)
